Organism: Paracoccus halophilus. Proteins placed by automatic annotation (unreviewed entries).

Other members. Genes: efp (IT41_14895, A0A099EXR1)

Pathway: polypeptide chain elongation (protein biosynthesis) in Paracoccus halophilus.
